Protoheme biosynthesis in Tomitella fengzijianii

Class: Porphyrin-containing compound metabolism. Proteins placed by automatic annotation (unreviewed entries).

Member: coproporphyrinogen III oxidase (coproporphyrin-forming) (EC 1.3.3.15). Genes: hemG (FO059_09950, A0A516X3D8)
  coproporphyrinogen III + 3 O2 = coproporphyrin III + 3 H2O2 [RHEA:43436]
Member: coproporphyrin ferrochelatase (EC 4.99.1.9). Genes: cpfC (FO059_08840, A0A516X2X0)
  Fe-coproporphyrin III + 2 H(+) = coproporphyrin III + Fe(2+) [RHEA:49572]
